# Exopolysaccharide biosynthesis - Limosilactobacillus frumenti
KEGG pathway lfn00543
Organism: Limosilactobacillus frumenti (Prokaryotes > Bacteria > Bacilli > Limosilactobacillus)
Derived from the reference map by orthology, which does not show that the pathway is active here.
Class: Metabolism > Glycan biosynthesis and metabolism

Extracellular polysaccharides or exopolysaccharides (EPS) are diverse macromolecules synthesized by microorganisms and secreted into the surrounding environment. Major parts of biofilms for bacterial communities are formed by exopolysaccharides, such as colonic acid, alginate, Psl polysaccharide, poly-N-acetyl-glucosamine and vibrio polysaccharide. Other examples of EPSs include amylovoran and stewartan in plant-pathogenic bacteria, as well as industrially used xanthan.

Genes:
* LF145_08605: glycosyltransferase [K11936; EC 2.4.1.-]
